GMP biosynthesis via salvage pathway in Mesorhizobium tamadayense

Class: Purine metabolism. Proteins placed by automatic annotation (unreviewed entries).

Sub-pathway: GMP from guanine
Step 1 of 1: hypoxanthine phosphoribosyltransferase (EC 2.4.2.8); xanthine phosphoribosyltransferase (EC 2.4.2.22). Genes: gpt (EH240_22575, A0A3P3FCR2)
  IMP + diphosphate = hypoxanthine + 5-phospho-alpha-D-ribose 1-diphosphate [RHEA:17973]
  GMP + diphosphate = guanine + 5-phospho-alpha-D-ribose 1-diphosphate [RHEA:25424]
  XMP + diphosphate = xanthine + 5-phospho-alpha-D-ribose 1-diphosphate [RHEA:10800]
